A KEGG organism pathway
Organism: Candidatus Methanogranum gryphiswaldense (Prokaryotes > Archaea > Thermoplasmatota > Methanogranum)
Genes are placed on KEGG's reference pathway by orthology. The organism may not use every step.

## Genes
- KRP56_03445: UvrD-helicase domain-containing protein [K03657; EC 5.6.2.4]
- KRP56_00945: ATP-dependent DNA helicase [K10844; EC 5.6.2.3]
- KRP56_03900: ATP-dependent DNA helicase [K10844; EC 5.6.2.3]
- pcn (KRP56_01015): proliferating cell nuclear antigen (pcna) [K04802]
- KRP56_06025: ATP-dependent DNA ligase [K10747; EC 6.5.1.1, 6.5.1.6, 6.5.1.7]

This pathway is Nucleotide excision repair - Candidatus Methanogranum gryphiswaldense.
KEGG pathway meuz03420
Class: Genetic Information Processing > Replication and repair

Nucleotide excision repair (NER) is a mechanism to recognize and repair bulky DNA damage caused by compounds, environmental carcinogens, and exposure to UV-light. In humans hereditary defects in the NER pathway are linked to at least three diseases: xeroderma pigmentosum (XP), Cockayne syndrome (CS), and trichothiodystrophy (TTD). The repair of damaged DNA involves at least 30 polypeptides within two different sub-pathways of NER known as transcription-coupled repair (TCR-NER) and global genome repair (GGR-NER). TCR refers to the expedited repair of lesions located in the actively transcribed strand of genes by RNA polymerase II (RNAP II). In GGR-NER the first step of damage recognition involves XPC-hHR23B complex together with XPE complex (in prokaryotes, uvrAB complex). The following steps of GGR-NER and TCR-NER are similar.
